# Lipoic acid metabolism - Acinetobacter variabilis
KEGG pathway avb00785
Organism: Acinetobacter variabilis (Prokaryotes > Bacteria > other Gammaproteobacteria > Acinetobacter)
Genes are placed on KEGG's reference pathway by orthology. The organism may not use every step.
Class: Metabolism > Metabolism of cofactors and vitamins

Pyruvate oxidation, pyruvate => acetyl-CoA (module M00307, complete in this genome)
Step 1: Pyruvate + Thiamin diphosphate => 2-(alpha-Hydroxyethyl)thiamine diphosphate. Pyruvate + Thiamin diphosphate <=> 2-(alpha-Hydroxyethyl)thiamine diphosphate + CO2 (R00014, EC 1.2.4.1). Catalysed by pyruvate dehydrogenase E1 component: aceE (RYU24_29030).
Step 2: 2-(alpha-Hydroxyethyl)thiamine diphosphate + Enzyme N6-(lipoyl)lysine <=> [Dihydrolipoyllysine-residue acetyltransferase] S-acetyldihydrolipoyllysine + Thiamin diphosphate (R03270, EC 1.2.4.1). Catalysed by pyruvate dehydrogenase E1 component: aceE.
Step 3: [Dihydrolipoyllysine-residue acetyltransferase] S-acetyldihydrolipoyllysine => Acetyl-CoA + Enzyme N6-(dihydrolipoyl)lysine. Acetyl-CoA + Enzyme N6-(dihydrolipoyl)lysine <=> CoA + [Dihydrolipoyllysine-residue acetyltransferase] S-acetyldihydrolipoyllysine (R02569, EC 2.3.1.12). Catalysed by pyruvate dehydrogenase E2 component (dihydrolipoyllysine-residue acetyltransferase): aceF (RYU24_29020).
Alternative to steps 1-3: Pyruvate => Acetyl-CoA. Pyruvate + CoA + NAD+ <=> Acetyl-CoA + CO2 + NADH + H+ (R00209, EC 1.2.1.104). Catalysed by pyruvate dehydrogenase E1 component: aceE; dihydrolipoyl dehydrogenase: pdhD (RYU24_05180), lpdG (RYU24_21870); pyruvate dehydrogenase E2 component (dihydrolipoyllysine-residue acetyltransferase): aceF.
Step 4: Enzyme N6-(dihydrolipoyl)lysine <=> Enzyme N6-(lipoyl)lysine. Enzyme N6-(dihydrolipoyl)lysine + NAD+ <=> Enzyme N6-(lipoyl)lysine + NADH + H+ (R07618, EC 1.8.1.4). Catalysed by dihydrolipoyl dehydrogenase: pdhD, lpdG.

Lipoic acid biosynthesis, plants and bacteria, octanoyl-ACP => dihydrolipoyl-E2/H (module M00881, complete in this genome)
Step 1: Octanoyl-[acp] => [Lipoyl-carrier protein E2]-N6-octanoyl-L-lysine. Octanoyl-[acp] + Lipoyl-carrier protein E2 <=> [Lipoyl-carrier protein E2]-N6-octanoyl-L-lysine + Acyl-carrier protein (R12427, EC 2.3.1.181). Catalysed by lipoyl(octanoyl) transferase: lipB (RYU24_08470).
Step 2: [Lipoyl-carrier protein E2]-N6-octanoyl-L-lysine => Enzyme N6-(dihydrolipoyl)lysine. [Lipoyl-carrier protein E2]-N6-octanoyl-L-lysine + [Fe-S] cluster scaffold protein carrying a [4Fe-4S]2+ cluster + 2 S-Adenosyl-L-methionine + 2 Reduced [2Fe-2S] ferredoxin + 8 H+ <=> Enzyme N6-(dihydrolipoyl)lysine + [Fe-S] cluster scaffold protein + 2 Hydrogen sulfide + 4 Fe2+ + 2 L-Methionine + 2 5'-Deoxyadenosine + 2 Oxidized [2Fe-2S] ferredoxin (R12423, EC 2.8.1.8). Catalysed by lipoyl synthase: lipA (RYU24_20460).
Step 3: From the substrate of step 1: Octanoyl-[acp] => [Glycine cleavage system H]-N6-octanoyl-L-lysine. Octanoyl-[acp] + Glycine cleavage system H <=> [Glycine cleavage system H]-N6-octanoyl-L-lysine + Acyl-carrier protein (R12428, EC 2.3.1.181). Catalysed by lipoyl(octanoyl) transferase: lipB.
Step 4: [Glycine cleavage system H]-N6-octanoyl-L-lysine => Dihydrolipoylprotein. [Glycine cleavage system H]-N6-octanoyl-L-lysine + [Fe-S] cluster scaffold protein carrying a [4Fe-4S]2+ cluster + 2 S-Adenosyl-L-methionine + 2 Reduced [2Fe-2S] ferredoxin + 8 H+ <=> Dihydrolipoylprotein + [Fe-S] cluster scaffold protein + 2 Hydrogen sulfide + 4 Fe2+ + 2 L-Methionine + 2 5'-Deoxyadenosine + 2 Oxidized [2Fe-2S] ferredoxin (R12424, EC 2.8.1.8). Catalysed by lipoyl synthase: lipA.

Further reactions
Dihydrolipoylprotein <=> Lipoylprotein. Dihydrolipoylprotein + NAD+ <=> Lipoylprotein + NADH + H+ (R03815, EC 1.8.1.4). Catalysed by dihydrolipoyl dehydrogenase: pdhD, lpdG.
2-Oxoglutarate + Thiamin diphosphate => 3-Carboxy-1-hydroxypropyl-ThPP. 2-Oxoglutarate + Thiamin diphosphate <=> 3-Carboxy-1-hydroxypropyl-ThPP + CO2 (R00621, EC 1.2.4.2). Catalysed by 2-oxoglutarate dehydrogenase E1 component: sucA (RYU24_21890).
3-Carboxy-1-hydroxypropyl-ThPP + Enzyme N6-(lipoyl)lysine <=> [Dihydrolipoyllysine-residue succinyltransferase] S-succinyldihydrolipoyllysine + Thiamin diphosphate (R03316, EC 1.2.4.2). Catalysed by 2-oxoglutarate dehydrogenase E1 component: sucA.
[Dihydrolipoyllysine-residue succinyltransferase] S-glutaryldihydrolipoyllysine => Enzyme N6-(dihydrolipoyl)lysine + Glutaryl-CoA. Glutaryl-CoA + Enzyme N6-(dihydrolipoyl)lysine <=> CoA + [Dihydrolipoyllysine-residue succinyltransferase] S-glutaryldihydrolipoyllysine (R02571, EC 2.3.1.61). Catalysed by 2-oxoglutarate dehydrogenase E2 component (dihydrolipoamide succinyltransferase): sucB (RYU24_21880).
[Dihydrolipoyllysine-residue succinyltransferase] S-succinyldihydrolipoyllysine => Succinyl-CoA + Enzyme N6-(dihydrolipoyl)lysine. Succinyl-CoA + Enzyme N6-(dihydrolipoyl)lysine <=> CoA + [Dihydrolipoyllysine-residue succinyltransferase] S-succinyldihydrolipoyllysine (R02570, EC 2.3.1.61). Catalysed by 2-oxoglutarate dehydrogenase E2 component (dihydrolipoamide succinyltransferase): sucB.

Other genes on the map
gcvH (RYU24_15070): glycine cleavage system H protein [K02437]

Modules complete in this genome
Pyruvate oxidation, pyruvate => acetyl-CoA (M00307)
Lipoic acid biosynthesis, plants and bacteria, octanoyl-ACP => dihydrolipoyl-E2/H (M00881)
